LPS lipid A biosynthesis in Arenibacter nanhaiticus

Class: Bacterial outer membrane biogenesis. Proteins placed by automatic annotation (unreviewed entries).

Member: UDP-3-O-(3-hydroxymyristoyl)glucosamine N-acyltransferase (EC 2.3.1.191). Genes: lpxD (SAMN04487911_109120, A0A1M6FXS2), lpxD (SAMN04487911_11061, A0A1M6G7R5)
  a UDP-3-O-[(3R)-3-hydroxyacyl]-alpha-D-glucosamine + a (3R)-hydroxyacyl-[ACP] = a UDP-2-N,3-O-bis[(3R)-3-hydroxyacyl]-alpha-D-glucosamine + holo-[ACP] + H(+) [RHEA:53836]
